Riboflavin metabolism in Thermacetogenium phaeum DSM 12270
Subsystem of EMBL GEMs Thermacetogenium phaeum DSM 12270, a genome-scale metabolic model of Thermacetogenium phaeum DSM 12270. It holds 3 reactions and 3 genes.
The model file names no subsystems; reactions are grouped by the subsystem or pathway that their identifiers have in BiGG, VMH, KEGG or MetaCyc, so a group may be only a fragment of its pathway.

- FMN + H2O => Phosphate + Riboflavin in the cytosol. ACP1 FMN (EC 3.1.3.2), encoded by WP_015050580.1.
- GTP + 3 H2O => Formate + 2 H+ + Diphosphate + 2 5 Diamino 6 hydroxy 4 5 phosphoribosylamino pyrimidine in the cytosol. GTP cyclohydrolase II, encoded by WP_015050493.1.
- H+ + H2O + 2 5 Diamino 6 hydroxy 4 5 phosphoribosylamino pyrimidine => 5-Amino-6-(5'-phosphoribosylamino)uracil + Ammonium in the cytosol. Diaminohydroxyphosphoribosylaminopyrimidine deaminase, encoded by WP_015050495.1.